Organism: Aurantiacibacter zhengii. Proteins placed by automatic annotation (unreviewed entries).

Sub-pathway: (S)-tetrahydrodipicolinate from L-aspartate
Step 1 of 4: aspartate kinase (EC 2.7.2.4). Genes: D2V07_15860 (A0A418NPN6)
  L-aspartate + ATP = 4-phospho-L-aspartate + ADP [RHEA:23776]
Step 2 of 4: aspartate-semialdehyde dehydrogenase (EC 1.2.1.11). Genes: asd (D2V07_02110, A0A418NWT6)
  L-aspartate 4-semialdehyde + phosphate + NADP(+) = 4-phospho-L-aspartate + NADPH + H(+) [RHEA:24284]
Step 3 of 4: 4-hydroxy-tetrahydrodipicolinate synthase (EC 4.3.3.7). Genes: dapA (D2V07_02530, A0A418NWZ3)
  L-aspartate 4-semialdehyde + pyruvate = (2S,4S)-4-hydroxy-2,3,4,5-tetrahydrodipicolinate + H2O + H(+) [RHEA:34171]
Step 4 of 4: 4-hydroxy-tetrahydrodipicolinate reductase (EC 1.17.1.8). Genes: dapB (D2V07_12850, A0A418NRD9)
  (S)-2,3,4,5-tetrahydrodipicolinate + NAD(+) + H2O = (2S,4S)-4-hydroxy-2,3,4,5-tetrahydrodipicolinate + NADH + H(+) [RHEA:35323]
  (S)-2,3,4,5-tetrahydrodipicolinate + NADP(+) + H2O = (2S,4S)-4-hydroxy-2,3,4,5-tetrahydrodipicolinate + NADPH + H(+) [RHEA:35331]

Sub-pathway: LL-2,6-diaminopimelate from (S)-tetrahydrodipicolinate (succinylase route)
Step 1 of 3: 2,3,4,5-tetrahydropyridine-2,6-dicarboxylate N-succinyltransferase (EC 2.3.1.117). Genes: dapD (D2V07_10315, A0A418NRL6)
  (S)-2,3,4,5-tetrahydrodipicolinate + succinyl-CoA + H2O = (S)-2-succinylamino-6-oxoheptanedioate + CoA [RHEA:17325]
Step 3 of 3: succinyl-diaminopimelate desuccinylase (EC 3.5.1.18). Genes: dapE (D2V07_12880, A0A418NR39)
  N-succinyl-(2S,6S)-2,6-diaminopimelate + H2O = (2S,6S)-2,6-diaminopimelate + succinate [RHEA:22608]

Sub-pathway: DL-2,6-diaminopimelate from LL-2,6-diaminopimelate
Step 1 of 1: diaminopimelate epimerase (EC 5.1.1.7). Genes: dapF (D2V07_13775, A0A418NQ82)
  (2S,6S)-2,6-diaminopimelate = meso-2,6-diaminopimelate [RHEA:15393]

Sub-pathway: L-lysine from DL-2,6-diaminopimelate
Step 1 of 1: diaminopimelate decarboxylase (EC 4.1.1.20). Genes: lysA (D2V07_03620, A0A418NXK6)
  meso-2,6-diaminopimelate + H(+) = L-lysine + CO2 [RHEA:15101]

Pathway: L-lysine biosynthesis via DAP pathway (amino-acid biosynthesis) in Aurantiacibacter zhengii.
